Clusters of the STRING functional association network
Organism: Capsella rubella
Each line gives the genes, then the name.

R0FQ47_9BRAS, R0GJV0_9BRAS, R0GS78_9BRAS, R0GTF3_9BRAS, R0GUC0_9BRAS, R0GW44_9BRAS, R0HD63_9BRAS, R0HUW0_9BRAS, R0I0H6_9BRAS, R0IA35_9BRAS, R0IQ99_9BRAS -> Superoxide dismutase activity, and Catalase activity
R0FQ47_9BRAS, R0GJV0_9BRAS, R0GS78_9BRAS, R0GTF3_9BRAS, R0HUW0_9BRAS -> Superoxide dismutase activity
R0G0D7_9BRAS, R0G5F9_9BRAS, R0GC43_9BRAS, R0GVB5_9BRAS, R0GZE5_9BRAS -> Thiosulfate sulfurtransferase activity, and AKAP7 25 RNA ligase-like domain
R0FWX0_9BRAS, R0FXR6_9BRAS, R0G6M5_9BRAS, R0GHY1_9BRAS, R0GRP1_9BRAS, R0GT51_9BRAS, R0GWW2_9BRAS, R0H4F0_9BRAS, R0HD55_9BRAS, R0I329_9BRAS, R0IJ85_9BRAS -> Methylglyoxal catabolic process to lactate, and Deglycase PfpI
R0FXR6_9BRAS, R0GRP1_9BRAS, R0H4F0_9BRAS, R0HD55_9BRAS, R0I329_9BRAS, R0IJ85_9BRAS -> Lactoylglutathione lyase activity, and Hydroxyacylglutathione hydrolase
R0GJ01_9BRAS, R0GW97_9BRAS, R0H3A9_9BRAS, R0HZ27_9BRAS, R0I1S8_9BRAS -> Mixed, incl. Positive regulation of cellular response to oxidative stress, and Polyol transporter 1-6
R0EWG7_9BRAS, R0EZR4_9BRAS, R0F1Q8_9BRAS, R0F8G0_9BRAS, R0FCN6_9BRAS, R0FCX7_9BRAS, R0FDD4_9BRAS, R0FF80_9BRAS, R0FJF0_9BRAS, R0FL83_9BRAS, R0FU41_9BRAS, R0FVE2_9BRAS, R0G308_9BRAS, R0G4H9_9BRAS, R0G8M0_9BRAS, R0GDC2_9BRAS, R0GDQ1_9BRAS, R0GNK2_9BRAS, R0GPP6_9BRAS, R0GSQ6_9BRAS, R0GSU8_9BRAS, R0GSX8_9BRAS, R0GVB4_9BRAS, R0GVH3_9BRAS, R0GVU6_9BRAS, R0GW78_9BRAS, R0H2I9_9BRAS, R0H2Q8_9BRAS, R0H5I2_9BRAS, R0H922_9BRAS, R0HAZ5_9BRAS, R0HBV1_9BRAS, R0HTX2_9BRAS, R0HXA3_9BRAS, R0HZU1_9BRAS, R0I1M6_9BRAS, R0I6C2_9BRAS, R0IAQ9_9BRAS, R0IAW3_9BRAS, R0IC28_9BRAS, R0IF04_9BRAS -> Starch metabolic process, and Sucrose synthase
R0EWG7_9BRAS, R0EZR4_9BRAS, R0FCN6_9BRAS, R0FCX7_9BRAS, R0FDD4_9BRAS, R0FF80_9BRAS, R0FJF0_9BRAS, R0G4H9_9BRAS, R0G8M0_9BRAS, R0GDQ1_9BRAS, R0GSU8_9BRAS, R0GVB4_9BRAS, R0GVH3_9BRAS, R0GVU6_9BRAS, R0GW78_9BRAS, R0H2Q8_9BRAS, R0H5I2_9BRAS, R0HTX2_9BRAS, R0IAW3_9BRAS, R0IC28_9BRAS, R0IF04_9BRAS -> Mixed, incl. Sucrose synthase, and Starch biosynthesis
R0EWG7_9BRAS, R0FCN6_9BRAS, R0FDD4_9BRAS, R0FF80_9BRAS, R0GSU8_9BRAS, R0GVU6_9BRAS, R0H2Q8_9BRAS, R0H5I2_9BRAS -> Sucrose synthase, and Starch biosynthesis
R0GZJ0_9BRAS, R0HI66_9BRAS, R0HM39_9BRAS, R0I273_9BRAS, R0IAL7_9BRAS -> Mitochondrial large ribosomal subunit
R0G4H9_9BRAS, R0GDQ1_9BRAS, R0GVB4_9BRAS, R0GW78_9BRAS, R0HTX2_9BRAS, R0IC28_9BRAS -> Gluconeogenesis, and Phosphoglucomutase
R0F1Q8_9BRAS, R0F8G0_9BRAS, R0FL83_9BRAS, R0FU41_9BRAS, R0FVE2_9BRAS, R0G308_9BRAS, R0GDC2_9BRAS, R0GNK2_9BRAS, R0GPP6_9BRAS, R0GSX8_9BRAS, R0H2I9_9BRAS, R0HAZ5_9BRAS, R0HBV1_9BRAS, R0HXA3_9BRAS, R0HZU1_9BRAS, R0I1M6_9BRAS, R0I6C2_9BRAS, R0IAQ9_9BRAS -> Alpha amylase, catalytic domain, and Maltose catabolic process
R0F1Q8_9BRAS, R0FL83_9BRAS, R0FU41_9BRAS, R0FVE2_9BRAS, R0G308_9BRAS, R0GDC2_9BRAS, R0GNK2_9BRAS, R0GPP6_9BRAS, R0GSX8_9BRAS, R0H2I9_9BRAS, R0HXA3_9BRAS, R0I1M6_9BRAS, R0IAQ9_9BRAS -> Alpha amylase, catalytic domain, and Maltose catabolic process
R0FL83_9BRAS, R0FU41_9BRAS, R0FVE2_9BRAS, R0G308_9BRAS, R0GDC2_9BRAS, R0GPP6_9BRAS, R0I1M6_9BRAS, R0IAQ9_9BRAS -> Alpha amylase, catalytic domain, and Maltose catabolic process
R0EWK8_9BRAS, R0F0M0_9BRAS, PFK-3, R0F8H4_9BRAS, R0F928_9BRAS, R0FIE6_9BRAS, R0FK60_9BRAS, R0FSN9_9BRAS, R0FX04_9BRAS, R0G2F6_9BRAS, R0G3Z4_9BRAS, R0G9P0_9BRAS, PFP-ALPHA, R0GPQ8_9BRAS, R0GR37_9BRAS, R0GVB7_9BRAS, R0GVF9_9BRAS, R0H9L2_9BRAS, R0HBH5_9BRAS, R0HEQ5_9BRAS, R0HJR5_9BRAS, R0HUJ9_9BRAS, R0I5R3_9BRAS, R0I7D3_9BRAS, R0ICX7_9BRAS, R0IEW4_9BRAS, R0IH36_9BRAS, R0IIY0_9BRAS, PFP-BETA-2 -> Fructose and mannose metabolism, and Glycosyl hydrolases family 32
PFK-3, R0F8H4_9BRAS, R0F928_9BRAS, R0FIE6_9BRAS, R0FK60_9BRAS, R0FSN9_9BRAS, R0FX04_9BRAS, R0G2F6_9BRAS, R0G3Z4_9BRAS, PFP-ALPHA, R0GVB7_9BRAS, R0GVF9_9BRAS, R0H9L2_9BRAS, R0HBH5_9BRAS, R0HEQ5_9BRAS, R0HJR5_9BRAS, R0HUJ9_9BRAS, R0I5R3_9BRAS, R0I7D3_9BRAS, R0ICX7_9BRAS, R0IEW4_9BRAS, R0IH36_9BRAS, PFP-BETA-2 -> Mixed, incl. Fructose metabolic process, and diphosphate-fructose-6-phosphate 1-phosphotransferase activity
PFK-3, R0F8H4_9BRAS, R0F928_9BRAS, R0FSN9_9BRAS, R0FX04_9BRAS, R0G2F6_9BRAS, R0GVF9_9BRAS, R0HJR5_9BRAS, R0HUJ9_9BRAS, R0I5R3_9BRAS, R0I7D3_9BRAS, R0ICX7_9BRAS -> Fructose metabolic process, and Hexokinase
R0F928_9BRAS, R0FSN9_9BRAS, R0GVF9_9BRAS, R0HJR5_9BRAS, R0I5R3_9BRAS -> Fructose metabolic process
R0FIE6_9BRAS, R0H9L2_9BRAS, R0HBH5_9BRAS, R0HEQ5_9BRAS, R0IEW4_9BRAS, R0IH36_9BRAS -> Mixed, incl. Fructokinase activity, and Galactose mutarotase, N-terminal barrel
R0EWK8_9BRAS, R0F0M0_9BRAS, R0G9P0_9BRAS, R0GPQ8_9BRAS, R0GR37_9BRAS, R0IIY0_9BRAS -> Mixed, incl. Formation of xylulose-5-phosphate, and Pentose catabolic process
R0EXE9_9BRAS, R0F331_9BRAS, R0F4K3_9BRAS, R0F8Y9_9BRAS, R0FB82_9BRAS, R0G1U2_9BRAS, R0G326_9BRAS, R0GCG4_9BRAS, R0GCP6_9BRAS, R0GCW6_9BRAS, R0GFM2_9BRAS, R0GMW3_9BRAS, R0GP20_9BRAS, R0GQX2_9BRAS, R0GRQ1_9BRAS, R0GUQ2_9BRAS, R0GWY6_9BRAS, R0H7P7_9BRAS, R0HZH3_9BRAS, R0I675_9BRAS, R0I6V8_9BRAS, R0I9V6_9BRAS, R0IB29_9BRAS, R0IIW9_9BRAS, R0IQX6_9BRAS -> Trehalose-phosphatase, and Plant galacturonosyltransferase GAUT
R0EXE9_9BRAS, R0F331_9BRAS, R0F8Y9_9BRAS, R0FB82_9BRAS, R0GCG4_9BRAS, R0GCP6_9BRAS, R0GCW6_9BRAS, R0GP20_9BRAS, R0GQX2_9BRAS, R0GRQ1_9BRAS, R0GUQ2_9BRAS, R0GWY6_9BRAS, R0HZH3_9BRAS, R0I675_9BRAS, R0I6V8_9BRAS, R0I9V6_9BRAS, R0IB29_9BRAS, R0IQX6_9BRAS -> Trehalose-phosphatase
R0EXE9_9BRAS, R0F331_9BRAS, R0F8Y9_9BRAS, R0FB82_9BRAS, R0GCG4_9BRAS, R0GCP6_9BRAS, R0GCW6_9BRAS, R0GQX2_9BRAS, R0GWY6_9BRAS, R0HZH3_9BRAS, R0I675_9BRAS, R0I9V6_9BRAS, R0IQX6_9BRAS -> Trehalose-phosphatase
R0EXE9_9BRAS, R0F8Y9_9BRAS, R0GCP6_9BRAS, R0GCW6_9BRAS, R0GWY6_9BRAS, R0I675_9BRAS, R0IQX6_9BRAS -> Glycosyltransferase family 20, and Trehalase activity
R0EW79_9BRAS, R0F5D6_9BRAS, R0FC90_9BRAS, R0FCY0_9BRAS, R0FE88_9BRAS, R0FEG8_9BRAS, R0FER5_9BRAS, R0FF55_9BRAS, R0FP86_9BRAS, R0FW41_9BRAS, R0FXA7_9BRAS, R0FZR7_9BRAS, R0G4J1_9BRAS, R0G4W6_9BRAS, R0G563_9BRAS, R0GAM4_9BRAS, R0GEU0_9BRAS, R0GGH0_9BRAS, R0GJU3_9BRAS, R0GL37_9BRAS, R0GQC1_9BRAS, R0GQM3_9BRAS, R0GSW5_9BRAS, R0GYT7_9BRAS, R0GZB0_9BRAS, R0H0F5_9BRAS, R0H882_9BRAS, R0H9E9_9BRAS, R0HBY6_9BRAS, R0HCP8_9BRAS, R0HG00_9BRAS, R0HG27_9BRAS, R0HJA1_9BRAS, R0HQ30_9BRAS, R0HQ32_9BRAS, R0HSW8_9BRAS, R0HU54_9BRAS, R0I140_9BRAS, R0I2Y2_9BRAS, R0I7V2_9BRAS, R0IBA9_9BRAS, R0II96_9BRAS, R0ILM3_9BRAS, R0ILR9_9BRAS, R0IMI5_9BRAS, R0ISE1_9BRAS -> Nucleotide-sugar biosynthetic process, and UDP-glucuronate 4-epimerase activity
R0EW79_9BRAS, R0F5D6_9BRAS, R0FC90_9BRAS, R0FCY0_9BRAS, R0FE88_9BRAS, R0FER5_9BRAS, R0FF55_9BRAS, R0FP86_9BRAS, R0FW41_9BRAS, R0FXA7_9BRAS, R0G4J1_9BRAS, R0G4W6_9BRAS, R0G563_9BRAS, R0GAM4_9BRAS, R0GEU0_9BRAS, R0GGH0_9BRAS, R0GJU3_9BRAS, R0GQC1_9BRAS, R0GQM3_9BRAS, R0GZB0_9BRAS, R0H0F5_9BRAS, R0H882_9BRAS, R0H9E9_9BRAS, R0HBY6_9BRAS, R0HCP8_9BRAS, R0HG00_9BRAS, R0HG27_9BRAS, R0HJA1_9BRAS, R0HQ30_9BRAS, R0HQ32_9BRAS, R0HSW8_9BRAS, R0HU54_9BRAS, R0I140_9BRAS, R0I2Y2_9BRAS, R0IBA9_9BRAS, R0ILM3_9BRAS, R0ILR9_9BRAS, R0IMI5_9BRAS, R0ISE1_9BRAS -> Nucleotide-sugar biosynthetic process, and UDP-glucuronate 4-epimerase activity
R0EW79_9BRAS, R0FC90_9BRAS, R0FCY0_9BRAS, R0FER5_9BRAS, R0FF55_9BRAS, R0FP86_9BRAS, R0FW41_9BRAS, R0G4J1_9BRAS, R0G4W6_9BRAS, R0G563_9BRAS, R0GAM4_9BRAS, R0GGH0_9BRAS, R0GQC1_9BRAS, R0GZB0_9BRAS, R0H0F5_9BRAS, R0HCP8_9BRAS, R0HG00_9BRAS, R0HG27_9BRAS, R0HJA1_9BRAS, R0HQ30_9BRAS, R0HQ32_9BRAS, R0HSW8_9BRAS, R0I140_9BRAS, R0ILM3_9BRAS, R0ILR9_9BRAS, R0IMI5_9BRAS, R0ISE1_9BRAS -> Nucleotide-sugar biosynthetic process, and UDP-glucuronate 4-epimerase activity
R0FC90_9BRAS, R0FCY0_9BRAS, R0FER5_9BRAS, R0FF55_9BRAS, R0FP86_9BRAS, R0G4J1_9BRAS, R0G4W6_9BRAS, R0G563_9BRAS, R0GGH0_9BRAS, R0GQC1_9BRAS, R0GZB0_9BRAS, R0H0F5_9BRAS, R0HCP8_9BRAS, R0HG00_9BRAS, R0HG27_9BRAS, R0HJA1_9BRAS, R0HQ30_9BRAS, R0HQ32_9BRAS, R0I140_9BRAS, R0ILM3_9BRAS, R0IMI5_9BRAS, R0ISE1_9BRAS -> Mixed, incl. Formation of the active cofactor, UDP-glucuronate, and RmlD substrate binding domain
R0FF55_9BRAS, R0FP86_9BRAS, R0G4W6_9BRAS, R0GZB0_9BRAS, R0HCP8_9BRAS, R0HG00_9BRAS, R0HQ30_9BRAS, R0ILM3_9BRAS -> Mixed, incl. Polysaccharide biosynthesis protein, and UDP binding domain
R0FC90_9BRAS, R0G4J1_9BRAS, R0G563_9BRAS, R0GGH0_9BRAS, R0GQC1_9BRAS, R0H0F5_9BRAS, R0HJA1_9BRAS, R0I140_9BRAS, R0IMI5_9BRAS, R0ISE1_9BRAS -> RmlD substrate binding domain, and Formation of the active cofactor, UDP-glucuronate
R0G4J1_9BRAS, R0GGH0_9BRAS, R0H0F5_9BRAS, R0IMI5_9BRAS, R0ISE1_9BRAS -> dTDP-glucose 4,6-dehydratase, and UDP binding domain
R0EW79_9BRAS, R0FW41_9BRAS, R0GAM4_9BRAS, R0HSW8_9BRAS, R0ILR9_9BRAS -> UDP-D-xylose metabolic process, and Capsule organization
R0F5D6_9BRAS, R0FE88_9BRAS, R0FXA7_9BRAS, R0GEU0_9BRAS, R0GJU3_9BRAS, R0GQM3_9BRAS, R0H882_9BRAS, R0H9E9_9BRAS, R0HBY6_9BRAS, R0HU54_9BRAS, R0I2Y2_9BRAS, R0IBA9_9BRAS -> Mixed, incl. GDP-mannose metabolic process, and RmlD-like substrate binding domain
R0FXA7_9BRAS, R0GEU0_9BRAS, R0GQM3_9BRAS, R0H9E9_9BRAS, R0HU54_9BRAS, R0I2Y2_9BRAS -> De novo GDP-L-fucose biosynthetic process, and MobA-like NTP transferase domain
R0FEG8_9BRAS, R0FZR7_9BRAS, R0GSW5_9BRAS, R0GYT7_9BRAS, R0I7V2_9BRAS -> Synthesis of UDP-N-acetyl-glucosamine
R0FDK1_9BRAS, R0FFF1_9BRAS, R0FNC5_9BRAS, R0FR75_9BRAS, R0G1Y2_9BRAS, R0GD66_9BRAS, R0GE37_9BRAS, R0GHM1_9BRAS, R0GHX5_9BRAS, R0GUV2_9BRAS, R0GWA2_9BRAS, R0GZR7_9BRAS, R0H0D3_9BRAS, R0H5N0_9BRAS, R0HET4_9BRAS, R0HIF7_9BRAS, R0HZV2_9BRAS, R0I216_9BRAS, R0IDK4_9BRAS, R0IE17_9BRAS -> Galactose metabolism
R0FDK1_9BRAS, R0FFF1_9BRAS, R0FNC5_9BRAS, R0G1Y2_9BRAS, R0GD66_9BRAS, R0GHX5_9BRAS, R0GUV2_9BRAS, R0GWA2_9BRAS, R0GZR7_9BRAS, R0H5N0_9BRAS, R0HET4_9BRAS, R0IDK4_9BRAS, R0IE17_9BRAS -> Mixed, incl. Glycosyl hydrolases 36, and Glycoside hydrolase family 27/36, conserved site
R0FDK1_9BRAS, R0GD66_9BRAS, R0GUV2_9BRAS, R0GWA2_9BRAS, R0GZR7_9BRAS, R0H5N0_9BRAS, R0HET4_9BRAS -> Galactinol-sucrose galactosyltransferase activity, and Glycoside hydrolase family 27/36, conserved site
R0ESU9_9BRAS, R0EUN6_9BRAS, R0EWF2_9BRAS, R0F9K8_9BRAS, R0FDW2_9BRAS, R0FFN9_9BRAS, R0FGC6_9BRAS, R0FKV6_9BRAS, R0FM59_9BRAS, R0FV52_9BRAS, R0GAS4_9BRAS, R0GSH0_9BRAS, R0GTV9_9BRAS, R0H3G4_9BRAS, R0H4D9_9BRAS, R0HKG9_9BRAS, R0I308_9BRAS, R0IAU2_9BRAS -> Mixed, incl. Glycosyl hydrolase family 14, and Laforin-like, dual specificity phosphatase domain
R0EUN6_9BRAS, R0EWF2_9BRAS, R0F9K8_9BRAS, R0FDW2_9BRAS, R0FV52_9BRAS, R0GAS4_9BRAS, R0GSH0_9BRAS, R0GTV9_9BRAS, R0H3G4_9BRAS, R0H4D9_9BRAS, R0HKG9_9BRAS, R0I308_9BRAS, R0IAU2_9BRAS -> Glycosyl hydrolase family 14, and Laforin-like, dual specificity phosphatase domain
